One subsystem of EMBL GEMs Thermobifida fusca YX, a genome-scale metabolic model of Thermobifida fusca YX: 20 reactions and 24 genes.
The model file names no subsystems; reactions are grouped by the subsystem or pathway that their identifiers have in BiGG, VMH, KEGG or MetaCyc, so a group may be only a fragment of its pathway.

1. Adenylosuccinate synthase, EC 6.3.4.4
   L-Aspartate + GTP + IMP -> N6-(1,2-Dicarboxyethyl)-AMP + GDP + 2 H+ + Phosphate  (cytosol)
   Genes: TFU_RS14995

2. Adenylsuccinate lyase, EC 4.3.2.2
   N6-(1,2-Dicarboxyethyl)-AMP <-> AMP + Fumarate  (cytosol)
   Genes: purB

3. Adenylosuccinate lyase, EC 4.3.2.2
   (S)-2-[5-Amino-1-(5-phospho-D-ribosyl)imidazole-4-carboxamido]succinate <-> 5-Amino-1-(5-Phospho-D-ribosyl)imidazole-4-carboxamide + Fumarate  (cytosol)
   Genes: purB

4. Phosphoribosylaminoimidazolecarboxamide formyltransferase, EC 2.1.2.3
   10-Formyltetrahydrofolate + 5-Amino-1-(5-Phospho-D-ribosyl)imidazole-4-carboxamide <-> 5-Formamido-1-(5-phospho-D-ribosyl)imidazole-4-carboxamide + 5,6,7,8-Tetrahydrofolate  (cytosol)
   Genes: purH

5. IMP cyclohydrolase, EC 3.5.4.10
   H2O + IMP <-> 5-Formamido-1-(5-phospho-D-ribosyl)imidazole-4-carboxamide  (cytosol)
   Genes: purH

6. Phosphoribosylglycinamide formyltransferase, EC 2.1.2.2
   10-Formyltetrahydrofolate + N1-(5-Phospho-D-ribosyl)glycinamide <-> N2-Formyl-N1-(5-phospho-D-ribosyl)glycinamide + H+ + 5,6,7,8-Tetrahydrofolate  (cytosol)
   Genes: purN

7. Phosphoribosylformylglycinamidine synthase, EC 6.3.5.3
   ATP + N2-Formyl-N1-(5-phospho-D-ribosyl)glycinamide + L-Glutamine + H2O -> ADP + 2-(Formamido)-N1-(5-phospho-D-ribosyl)acetamidine + L-Glutamate + H+ + Phosphate  (cytosol)
   Genes: purQ and purL

8. Phosphoribosylaminoimidazole synthase, EC 6.3.3.1
   ATP + 2-(Formamido)-N1-(5-phospho-D-ribosyl)acetamidine -> ADP + 5-amino-1-(5-phospho-D-ribosyl)imidazole + 2 H+ + Phosphate  (cytosol)
   Genes: purM

9. Aspartate carbamoyltransferase, EC 2.1.3.2
   L-Aspartate + Carbamoyl phosphate -> N-Carbamoyl-L-aspartate + H+ + Phosphate  (cytosol)
   Genes: TFU_RS05265

10. Dihydroorotase, EC 3.5.2.3
   (S)-Dihydroorotate + H2O <-> N-Carbamoyl-L-aspartate + H+  (cytosol)
   Genes: TFU_RS05270

11. CTP synthase (glutamine), EC 6.3.4.2
   ATP + L-Glutamine + H2O + UTP -> ADP + CTP + L-Glutamate + 2 H+ + Phosphate  (cytosol)
   Genes: pyrG

12. Dihydoorotic acid dehydrogenase (quinone8)
   (S)-Dihydroorotate + Ubiquinone-8 -> Orotate + Ubiquinol-8  (cytosol)
   Genes: TFU_RS04620

13. Orotate phosphoribosyltransferase, EC 2.4.2.10
   Orotidine 5'-phosphate + Diphosphate <-> Orotate + 5-Phospho-alpha-D-ribose 1-diphosphate  (cytosol)
   Genes: pyrE

14. Glutamine phosphoribosyldiphosphate amidotransferase, EC 2.4.2.14
   L-Glutamine + H2O + 5-Phospho-alpha-D-ribose 1-diphosphate -> L-Glutamate + Diphosphate + 5-Phospho-beta-D-ribosylamine  (cytosol)
   Genes: hisH or purF

15. Phosphoribosylglycinamide synthase, EC 6.3.4.13
   ATP + Glycine + 5-Phospho-beta-D-ribosylamine <-> ADP + N1-(5-Phospho-D-ribosyl)glycinamide + H+ + Phosphate  (cytosol)
   Genes: purD

16. Dihydroorotic acid (menaquinone-8)
   (S)-Dihydroorotate + Menaquinone 8 -> Menaquinol 8 + Orotate  (cytosol)
   Genes: TFU_RS04620 or (TFU_RS05285 and WP_011291506.1)

17. IMP dehydrogenase, EC 1.1.1.205
   H2O + IMP + NAD+ -> H+ + NADH + Xanthosine 5'-phosphate  (cytosol)
   Genes: TFU_RS04710 or TFU_RS12910 or (TFU_RS12910 and guaB and TFU_RS12130)

18. GMP synthase, EC 6.3.5.2
   ATP + L-Glutamine + H2O + Xanthosine 5'-phosphate -> AMP + L-Glutamate + GMP + 2 H+ + Diphosphate  (cytosol)
   Genes: guaA

19. Orotidine-5'-phosphate decarboxylase, EC 4.1.1.23
   H+ + Orotidine 5'-phosphate -> CO2 + UMP  (cytosol)
   Genes: pyrF

20. Phosphoribosylaminoimidazolesuccinocarboxamide synthase, EC 6.3.2.6
   5-amino-1-(5-phospho-D-ribosyl)imidazole-4-carboxylate + L-Aspartate + ATP -> (S)-2-[5-Amino-1-(5-phospho-D-ribosyl)imidazole-4-carboxamido]succinate + ADP + H+ + Phosphate  (cytosol)
   Genes: TFU_RS15010

Genes: purB, TFU_RS14995, purH, TFU_RS05265, pyrG, TFU_RS04620, TFU_RS05285, WP_011291506.1, TFU_RS05270, purN, hisH, purF, guaA, TFU_RS04710, TFU_RS12910, guaB, TFU_RS12130, pyrF, pyrE, purD, purM, TFU_RS15010, purQ, purL

Subsystem: Purine and Pyrimidine Biosynthesis